Target: Hoxc12
Organism: Mus musculus (translated from human by orthology)
Evidence: text mining, prediction, high-throughput screens or automatic expansion of pathway diagrams; not curated as such by hand
Identifier: Q8K5B8
Protein name: Homeobox protein Hox-C12

Text-mined or predicted regulation:
1. Transcription factors without a cited paper, each regulates transcription of Hoxc12: Ctcf, Hnf4a, Tfap2c [PAZAR, DoRothEA confidence D]; Pcgf2 [ReMap, DoRothEA confidence D]; Suz12 [ENCODE-proximal]